# Cell cycle organisation > mitosis and meiosis > meiotic recombination > meiotic crossover > class I interference-sensitive crossover pathway > pachytene checkpoint protein (PCH2/CRC1)

Organism: Prasinoderma coloniale
Source: MapMan bin assignment (PLAZA 5.0)

Genes assigned to this bin (1):
- PRCOL_00006353

Identifier: 13.3.5.5.1.7
Parent bin: Cell cycle organisation > mitosis and meiosis > meiotic recombination > meiotic crossover > class I interference-sensitive crossover pathway
